Phenazine biosynthesis - Halomonas sp. R57-5
KEGG pathway ham00405
Organism: Halomonas sp. R57-5 (Prokaryotes > Bacteria > other Gammaproteobacteria > Halomonas)
Derived from the reference map by orthology, which does not show that the pathway is active here.
Class: Metabolism > Biosynthesis of other secondary metabolites

[Reactions]
- (5S,6S)-6-Amino-5-hydroxycyclohexa-1,3-diene-1-carboxylate <=> (1R,6S)-6-Amino-5-oxocyclohex-2-ene-1-carboxylate (R09707, EC 5.3.3.17). Catalysed by trans-2,3-dihydro-3-hydroxyanthranilate isomerase: HALO0728.
- Chorismate => Anthranilate. Chorismate + L-Glutamine <=> Anthranilate + Pyruvate + L-Glutamate (R00986, EC 4.1.3.27). Catalysed by anthranilate synthase component I: HALO2838; anthranilate synthase component II: HALO1835, HALO2839.
